Organism: Thermococcus celer Vu 13 = JCM 8558. Proteins placed by automatic annotation (unreviewed entries).

Sub-pathway: cyclic 2,3-diphosphoglycerate from 2-phospho-D-glycerate
Step 1 of 2: 2-phosphoglycerate kinase (EC 2.7.2.16). Genes: pgk2 (A3L02_08270, A0A218P3R1)
  (2R)-2-phosphoglycerate + ATP = (2R)-2,3-bisphosphoglycerate + ADP + H(+) [RHEA:42408]

Pathway: cyclic 2,3-diphosphoglycerate biosynthesis (thermoadapter biosynthesis) in Thermococcus celer Vu 13 = JCM 8558.
